Pathway: O-Antigen nucleotide sugar biosynthesis - Mycobacterium intracellulare MOTT-02
KEGG pathway mit00541
Organism: Mycobacterium intracellulare MOTT-02 (Prokaryotes > Bacteria > Actinomycetota > Mycobacterium)
Projected from a reference pathway through KEGG orthologs, so not all of it need apply to this organism.
Class: Metabolism > Glycan biosynthesis and metabolism

## dTDP-L-Rha biosynthesis, Glc-1P => dTDP-L-Rha (module M00793, complete in this genome)
(1) D-Glucose 1-phosphate => dTDP-glucose. dTTP + D-Glucose 1-phosphate <=> Diphosphate + dTDP-glucose (R02328, EC 2.7.7.24). Catalysed by glucose-1-phosphate thymidylyltransferase: OCO_47240.
(2) dTDP-glucose => dTDP-4-oxo-6-deoxy-D-glucose. dTDP-glucose <=> dTDP-4-oxo-6-deoxy-D-glucose + H2O (R06513, EC 4.2.1.46). Catalysed by dTDP-glucose 4,6-dehydratase: OCO_42970, OCO_46480.
(3) dTDP-4-oxo-6-deoxy-D-glucose <=> dTDP-4-dehydro-beta-L-rhamnose (R06514, EC 5.1.3.13). Catalysed by dTDP-4-dehydrorhamnose 3,5-epimerase: OCO_10200, OCO_31060, OCO_42980.
(4) dTDP-4-dehydro-beta-L-rhamnose => dTDP-L-rhamnose. dTDP-L-rhamnose + NADP+ <=> dTDP-4-dehydro-beta-L-rhamnose + NADPH + H+ (R02777, EC 1.1.1.133). Catalysed by dTDP-4-dehydrorhamnose reductase: OCO_40890.

## GDP-L-Fuc biosynthesis, GDP-Man => GDP-L-Fuc (module M01016, complete in this genome)
(1) GDP-mannose => GDP-4-dehydro-6-deoxy-D-mannose. GDP-mannose <=> GDP-4-dehydro-6-deoxy-D-mannose + H2O (R00888, EC 4.2.1.47). Catalysed by GDPmannose 4,6-dehydratase: OCO_31130, OCO_31020.
(2) GDP-4-dehydro-6-deoxy-D-mannose => GDP-L-fucose. GDP-L-fucose + NADP+ <=> GDP-4-dehydro-6-deoxy-D-mannose + NADPH + H+ (R05692, EC 1.1.1.271). Catalysed by GDP-L-fucose synthase: OCO_31010.

## CDP-Abe biosynthesis, Glc-1P => CDP-Abe (module M01030, partly present)
(1) D-Glucose 1-phosphate <=> CDP-glucose. CTP + D-Glucose 1-phosphate <=> Diphosphate + CDP-glucose (R00956, EC 2.7.7.33). Catalysed by glucose-1-phosphate cytidylyltransferase: OCO_31040.
(2) CDP-glucose => CDP-4-dehydro-6-deoxy-D-glucose. CDP-glucose <=> CDP-4-dehydro-6-deoxy-D-glucose + H2O (R02426, EC 4.2.1.45). Catalysed by CDP-glucose 4,6-dehydratase: OCO_31050.
(3) CDP-4-dehydro-6-deoxy-D-glucose => CDP-4-dehydro-3,6-dideoxy-D-glucose. Reaction R03391 or R03392. No gene is listed for this step.
(4) CDP-4-dehydro-3,6-dideoxy-D-glucose => CDP-abequose. Reaction R08711. No gene is listed for this step.

## Further reactions
- UDP-glucose => UDP-glucuronate. UDP-glucose + H2O + 2 NAD+ <=> UDP-glucuronate + 2 NADH + 2 H+ (R00286, EC 1.1.1.22). Catalysed by UDPglucose 6-dehydrogenase: OCO_47300.
- GDP-4-dehydro-6-deoxy-D-mannose => GDP-4-amino-4,6-dideoxy-alpha-D-mannose. GDP-4-amino-4,6-dideoxy-alpha-D-mannose + 2-Oxoglutarate <=> GDP-4-dehydro-6-deoxy-D-mannose + L-Glutamate (R10460, EC 2.6.1.102). Catalysed by perosamine synthetase: OCO_31080.
- D-Glucose 1-phosphate <=> UDP-glucose. UTP + D-Glucose 1-phosphate <=> Diphosphate + UDP-glucose (R00289, EC 2.7.7.9). Catalysed by UTP--glucose-1-phosphate uridylyltransferase: OCO_09740.
- N-Acetyl-alpha-D-glucosamine 1-phosphate => UDP-N-acetyl-alpha-D-glucosamine. UTP + N-Acetyl-alpha-D-glucosamine 1-phosphate <=> Diphosphate + UDP-N-acetyl-alpha-D-glucosamine (R00416, EC 2.7.7.23). Catalysed by bifunctional UDP-N-acetylglucosamine pyrophosphorylase / glucosamine-1-phosphate N-acetyltransferase: OCO_10440.

## Other genes on the map
- OCO_04320: UDP-glucose 4-epimerase GalE1 [K01784; EC 5.1.3.2]
- OCO_45440: NAD dependent epimerase/dehydratase family protein [K01784; EC 5.1.3.2]
- OCO_35900: hypothetical protein [K01784; EC 5.1.3.2]
- OCO_37020: NAD-dependent epimerase/dehydratase [K01784; EC 5.1.3.2]
- OCO_02140: UDP-galactopyranose mutase [K01854; EC 5.4.99.9]
- OCO_25960: hypothetical protein [K08679; EC 5.1.3.6]
- OCO_07870: hypothetical protein [K08679; EC 5.1.3.6]
- OCO_40770: mannose-6-phosphate isomerase, class I [K01809; EC 5.3.1.8]
- OCO_41520: phosphoglucomutase/phosphomannomutase [K01840; EC 5.4.2.8]
- OCO_40790: phosphomannomutase/phosphoglucomutase [K01840; EC 5.4.2.8]

## Modules complete in this genome
- dTDP-L-Rha biosynthesis, Glc-1P => dTDP-L-Rha (M00793)
- GDP-L-Fuc biosynthesis, GDP-Man => GDP-L-Fuc (M01016)
- GDP-D-Rha4N biosynthesis, Fru-6P => GDP-D-Rha4N (M01006)
